Organism: Oropetium thomaeum
Source: MapMan bin assignment (PLAZA 5.0)

Genes assigned to this bin (1):
- Ot_Chr6_g01792

MapMan bin: Protein biosynthesis > ribosome biogenesis > large ribosomal subunit (LSU) > LSU proteome > component RPL27
Identifier: 17.1.2.1.27
Parent bin: Protein biosynthesis > ribosome biogenesis > large ribosomal subunit (LSU) > LSU proteome
